Epigenetic regulation of adipogenesis genes by MLL3 and MLL4 complexes

Organism: Mus musculus
Source: Reactome R-MMU-9851695

Inferred computationally, by protein orthology, from the curated human pathway; names of forms and residue numbers follow that pathway's proteins.

Evidence (PubMed): 24368734, 27157542, 29263365, 27806304, 18372346, 28067305, 29663555, 19047629, 32601106, 30335158

Parent pathway: Epigenetic regulation of gene expression by MLL3 and MLL4 complexes
Contains the pathways:
- MLL4 and MLL3 complexes regulate expression of PPARG target genes in adipogenesis and hepatic steatosis

Participating genes (sub-pathways included) (45): Abl1, Gps2, H2ab1, H2ab2, H2ab3, H2ac1, H2ac10, H2ac11, H2ac12, H2ac13, H2ac15, H2ac20, H2ac22, H2ac23, H2ac4, H2ac6, H2ac7, H2ac8, H2aj, H2ax, H2az2, H2bc1, H2bc12, H2bc18, H2bc21, H2bc22, H2bc26, H2bc27, H2bc3, H2bc4, H2bc7, H2bc9, H3-3a, H3c1, H3c2, H4c1, Hdac3, Hist1h2ap, Hist2h2aa1, Ncor1, Ncor2, Pparg, Rxra, Tbl1x, Tbl1xr1